# Glycine, serine and threonine metabolism - Uncultured Sphingopyxis sp. UC10
KEGG pathway sphu00260
Organism: Uncultured Sphingopyxis sp. UC10 (Prokaryotes > Bacteria > Alphaproteobacteria > Sphingopyxis)
Derived from the reference map by orthology, which does not show that the pathway is active here.
Class: Metabolism > Amino acid metabolism

Ectoine biosynthesis, aspartate => ectoine (module M00033, complete in this genome)
1. L-Aspartate => 4-Phospho-L-aspartate. ATP + L-Aspartate <=> ADP + 4-Phospho-L-aspartate (R00480, EC 2.7.2.4). Catalysed by aspartate kinase: SPPYR_3380, lysC (SPPYR_0608).
2. 4-Phospho-L-aspartate => L-Aspartate 4-semialdehyde. L-Aspartate 4-semialdehyde + Orthophosphate + NADP+ <=> 4-Phospho-L-aspartate + NADPH + H+ (R02291, EC 1.2.1.11). Catalysed by aspartate-semialdehyde dehydrogenase: asd (SPPYR_0155).
3. L-Aspartate 4-semialdehyde => L-2,4-Diaminobutanoate. L-Glutamate + L-Aspartate 4-semialdehyde <=> 2-Oxoglutarate + L-2,4-Diaminobutanoate (R06977, EC 2.6.1.76). Catalysed by diaminobutyrate-2-oxoglutarate transaminase: ectB (SPPYR_3377).
4. L-2,4-Diaminobutanoate => N(gamma)-Acetyldiaminobutyrate. L-2,4-Diaminobutanoate + Acetyl-CoA <=> N(gamma)-Acetyldiaminobutyrate + CoA (R06978, EC 2.3.1.178). Catalysed by L-2,4-diaminobutyric acid acetyltransferase: ectA (SPPYR_3376).
5. N(gamma)-Acetyldiaminobutyrate => Ectoine. N(gamma)-Acetyldiaminobutyrate <=> H2O + Ectoine (R06979, EC 4.2.1.108). Catalysed by L-ectoine synthase: ectC (SPPYR_3378).

Serine biosynthesis, glycerate-3P => serine (module M00020, complete in this genome)
1. 3-Phospho-D-glycerate <=> 3-Phosphonooxypyruvate. 3-Phospho-D-glycerate + NAD+ <=> 3-Phosphonooxypyruvate + NADH + H+ (R01513, EC 1.1.1.95). Catalysed by D-3-phosphoglycerate dehydrogenase / 2-oxoglutarate reductase: serA (SPPYR_2631).
2. 3-Phosphonooxypyruvate <=> O-Phospho-L-serine. O-Phospho-L-serine + 2-Oxoglutarate <=> 3-Phosphonooxypyruvate + L-Glutamate (R04173, EC 2.6.1.52). Catalysed by phosphoserine aminotransferase: serC (SPPYR_2630).
3. O-Phospho-L-serine => L-Serine. O-Phospho-L-serine + H2O <=> L-Serine + Orthophosphate (R00582, EC 3.1.3.3). Catalysed by phosphoserine phosphatase: SPPYR_1122.

Glycine cleavage system (module M00621, complete in this genome)
1. Glycine + Lipoylprotein <=> [Protein]-S8-aminomethyldihydrolipoyllysine + CO2 (R03425, EC 1.4.4.2). Catalysed by glycine cleavage system P protein (glycine dehydrogenase) subunit 1: gcvPA (SPPYR_0925); glycine cleavage system P protein (glycine dehydrogenase) subunit 2: gcvPB (SPPYR_0926).
2. [Protein]-S8-aminomethyldihydrolipoyllysine + Tetrahydrofolate <=> Dihydrolipoylprotein + 5,10-Methylenetetrahydrofolate + Ammonia (R04125, EC 2.1.2.10). Catalysed by glycine cleavage system T protein (aminomethyltransferase): gcvT (SPPYR_0922).
3. Dihydrolipoylprotein => Lipoylprotein. Dihydrolipoylprotein + NAD+ <=> Lipoylprotein + NADH + H+ (R03815, EC 1.8.1.4). Catalysed by dihydrolipoyl dehydrogenase: lpd (SPPYR_1907), lpd (SPPYR_2751).
4. From the substrate of step 2: Glycine + Tetrahydrofolate => Ammonia + 5,10-Methylenetetrahydrofolate. Glycine + Tetrahydrofolate + NAD+ <=> 5,10-Methylenetetrahydrofolate + Ammonia + CO2 + NADH + H+ (R01221, EC 1.4.1.27). Catalysed by glycine cleavage system P protein (glycine dehydrogenase) subunit 1: gcvPA; glycine cleavage system P protein (glycine dehydrogenase) subunit 2: gcvPB; dihydrolipoyl dehydrogenase: lpd; glycine cleavage system T protein (aminomethyltransferase): gcvT; glycine cleavage system H protein: gcvH (SPPYR_0923).

Threonine biosynthesis, aspartate => homoserine => threonine (module M00018, partly present)
1. L-Aspartate => 4-Phospho-L-aspartate. Reaction R00480 (SPPYR_3380, lysC), as in step 1 of module M00033.
2. 4-Phospho-L-aspartate => L-Aspartate 4-semialdehyde. Reaction R02291 (asd), as in step 2 of module M00033.
3. L-Aspartate 4-semialdehyde <=> L-Homoserine. Reaction R01773 or R01775. No gene is listed for this step.
4. L-Homoserine => O-Phospho-L-homoserine. ATP + L-Homoserine <=> ADP + O-Phospho-L-homoserine (R01771, EC 2.7.1.39). Catalysed by homoserine kinase type II: thrB (SPPYR_1794).
5. O-Phospho-L-homoserine => L-Threonine. O-Phospho-L-homoserine + H2O <=> L-Threonine + Orthophosphate (R01466, EC 4.2.3.1). Catalysed by threonine synthase: thrC (SPPYR_2286).

Further reactions
  Glycine <=> L-Serine. 5,10-Methylenetetrahydrofolate + Glycine + H2O <=> Tetrahydrofolate + L-Serine (R00945, EC 2.1.2.1). Catalysed by glycine hydroxymethyltransferase: glyA (SPPYR_2240).
  L-Serine => Pyruvate. L-Serine <=> Pyruvate + Ammonia (R00220, EC 4.3.1.17, 4.3.1.19). Catalysed by L-serine dehydratase: tdcG (SPPYR_3044); threonine dehydratase: SPPYR_1864, SPPYR_1235, SPPYR_3061.
  Ectoine => 5-Hydroxyectoine. Ectoine + 2-Oxoglutarate + Oxygen <=> 5-Hydroxyectoine + Succinate + CO2 (R08050, EC 1.14.11.55). Catalysed by ectoine hydroxylase: ectD (SPPYR_3379).
  L-Threonine <=> Glycine. L-Threonine <=> Glycine + Acetaldehyde (R00751, EC 4.1.2.48). Catalysed by threonine aldolase: ltaE (SPPYR_2651), ltaE (SPPYR_0803).
  Glycine => Glyoxylate. Glycine + H2O + Oxygen <=> Glyoxylate + Ammonia + Hydrogen peroxide (R00366, EC 1.4.3.3). Catalysed by D-amino-acid oxidase: SPPYR_1635.
  Glycine => 5-Aminolevulinate. Succinyl-CoA + Glycine <=> 5-Aminolevulinate + CoA + CO2 (R00830, EC 2.3.1.37). Catalysed by 5-aminolevulinate synthase: hemA (SPPYR_1869).
  Glycine <=> L-Allothreonine. L-Allothreonine <=> Glycine + Acetaldehyde (R06171, EC 4.1.2.48). Catalysed by threonine aldolase: ltaE.
  L-Threonine => 2-Oxobutanoate. L-Threonine <=> 2-Oxobutanoate + Ammonia (R00996, EC 4.3.1.19). Catalysed by threonine dehydratase: SPPYR_1864, SPPYR_1235, SPPYR_3061.
  L-Serine => Phosphatidylserine. CDP-diacylglycerol + L-Serine <=> CMP + Phosphatidylserine (R01800, EC 2.7.8.8). Catalysed by CDP-diacylglycerol---serine O-phosphatidyltransferase: SPPYR_0825.
  L-Serine => L-Tryptophan. L-Serine + Indoleglycerol phosphate <=> L-Tryptophan + D-Glyceraldehyde 3-phosphate + H2O (R02722, EC 4.2.1.20). Catalysed by tryptophan synthase alpha chain: trpA (SPPYR_1969); tryptophan synthase beta chain: trpB (SPPYR_1967).
  2-Phospho-D-glycerate <=> 3-Phospho-D-glycerate (R01518, EC 5.4.2.11). Catalysed by 2,3-bisphosphoglycerate-dependent phosphoglycerate mutase: gpmA (SPPYR_3650).

Modules complete in this genome
  Serine biosynthesis, glycerate-3P => serine (M00020)
  Ectoine biosynthesis, aspartate => ectoine (M00033)
  Glycine cleavage system (M00621)
